MapMan bin: RNA biosynthesis > RNA polymerase II-dependent transcription > transcription initiation > TFIIf basal transcription factor heterodimer > subunit beta
Species: Beta vulgaris
Database: MapMan bin assignment (PLAZA 5.0)
Identifier: 15.3.3.4.2
Parent bin: RNA biosynthesis > RNA polymerase II-dependent transcription > transcription initiation > TFIIf basal transcription factor heterodimer

Genes assigned to this bin (2):
- EL10Ac1g00569
- EL10Ac2g03587
